Pathway: Nitrogen metabolism - Neurospora crassa
KEGG pathway ncr00910
Organism: Neurospora crassa (Eukaryotes > Fungi > Ascomycetes > Sordariomycetes)
The steps and any description are KEGG's general ones. This genome's genes are matched to them by orthology.
Class: Metabolism > Energy metabolism

Assimilatory nitrate reduction, nitrate => ammonia (module M00531, complete in this genome)
(1) Nitrate => Nitrite. Nitrite + NAD+ + H2O <=> Nitrate + NADH + H+ (R00794, EC 1.7.1.1, 1.7.1.2). Catalysed by nitrate reductase (NAD(P)H): nit-3 (NCU05298). Alternatively: Nitrite + NADP+ + H2O <=> Nitrate + NADPH + H+ (R00796, EC 1.7.1.2, 1.7.1.3). Catalysed by nitrate reductase (NAD(P)H): nit-3.
(2) Nitrite => Ammonia. Ammonia + 3 NAD+ + 2 H2O <=> Nitrite + 3 NADH + 3 H+ (R00787, EC 1.7.1.4). Catalysed by nitrite reductase (NAD(P)H): nit-6 (NCU04720). Alternatively: Ammonia + 3 NADP+ + 2 H2O <=> Nitrite + 3 NADPH + 3 H+ (R00789, EC 1.7.1.4). Catalysed by nitrite reductase (NAD(P)H): nit-6.

Further reactions
* Ammonia => L-Glutamine. ATP + L-Glutamate + Ammonia <=> ADP + Orthophosphate + L-Glutamine (R00253, EC 6.3.1.2). Catalysed by glutamine synthetase: NCU02479, gln-2 (NCU04856), gln-1 (NCU06724).
* L-Glutamate <=> Ammonia. L-Glutamate + NAD+ + H2O <=> 2-Oxoglutarate + Ammonia + NADH + H+ (R00243, EC 1.4.1.2). Catalysed by glutamate dehydrogenase: gdh-1 (NCU00461).
* L-Glutamate <=> Ammonia. L-Glutamate + NADP+ + H2O <=> 2-Oxoglutarate + Ammonia + NADPH + H+ (R00248, EC 1.4.1.4). Catalysed by glutamate dehydrogenase (NADP+): am (NCU01195).
* L-Glutamine => L-Glutamate. 2 L-Glutamate + NAD+ <=> L-Glutamine + 2-Oxoglutarate + NADH + H+ (R00093, EC 1.4.1.14). Catalysed by glutamate synthase (NADH): en(am)-2 (NCU01744).
* CO2 => HCO3-. HCO3- + H+ <=> CO2 + H2O (R10092, EC 4.2.1.1). Catalysed by carbonic anhydrase: NCU01103, NCU04778, NCU08133.
* HCO3- + Cyanate => Carbamate. Cyanate + H+ + HCO3- <=> CO2 + Carbamate (R03546, EC 4.2.1.104). Catalysed by cyanate lyase: NCU01258.
* Nitric oxide => Nitrous oxide. 2 Nitric oxide + NADH + H+ <=> Nitrous oxide + NAD+ + H2O (R02492, EC 1.7.1.14). Catalysed by fungal nitric oxide reductase: NCU06137.
* Nitric oxide => Nitrous oxide. 2 Nitric oxide + NADPH + H+ <=> Nitrous oxide + NADP+ + H2O (R09446, EC 1.7.1.14). Catalysed by fungal nitric oxide reductase: NCU06137.
* Nitric oxide => Nitrous oxide. Nitric oxide + Azide <=> Nitrous oxide + Nitrogen (R09808, EC 1.7.1.14). Catalysed by fungal nitric oxide reductase: NCU06137.
* Nitric oxide => Nitrous oxide. Nitric oxide + Ammonia <=> Nitrous oxide + H2O (R09809, EC 1.7.1.14). Catalysed by fungal nitric oxide reductase: NCU06137.
* 2-Nitropropane => Nitrite. Ethylnitronate + Oxygen + Reduced FMN <=> Acetaldehyde + Nitrite + FMN + H2O (R00025, EC 1.13.12.16). Catalysed by nitronate monooxygenase: npd-1 (NCU03949).
* Formamide => Ammonia + Formate. Formamide + H2O <=> Formate + Ammonia (R00524, EC 3.5.1.49). Catalysed by formamidase: NCU02361.
* Nitrile => Ammonia. Nitrile + 2 H2O <=> Carboxylate + Ammonia (R00540, EC 3.5.5.1). Catalysed by nitrilase: NCU00437, NCU01838, NCU05387.

Other genes on the map
* nit-10 (NCU07205): nitrate nonutilizer-10 [K02575]

Modules complete in this genome
* Assimilatory nitrate reduction, nitrate => ammonia (M00531)
